HIF1A and PPARG in hypertrophic cardiomyopathy
Organism: Mus musculus. WikiPathways WP2456.
This pathway was inferred from Homo sapiens pathway WP2456.gpml (WP2456_r140643) with a 90.0% conversion rate.
Classified as: cardiac muscle cell; regulatory pathway; glycolysis/gluconeogenesis pathway; lipid metabolic pathway; hypertrophic cardiomyopathy

The genes hypoxia-inducible factor 1A and peroxisome proliferator activated receptor gamma play a role in regulating glycolysis, triacylglyceride synthesis, and ultimately hypertrophic cardiomyopathy.

This diagram is derived from Figure 6D in PMID:19490906:

"Schematic representation of the coregulation of glycolysis and glycerolipid synthesis by HIF1A. Hypertrophy-induced HIF1A accumulation is predicted to simultaneously promote the transcriptional upregulation of glycolytic enzymes and the direct transcriptional activation of the PPARG promoter. PPARG activity would lead to the upregulation of its target genes, GPD1 and GPAT, leading to promotion of glycerolipid biosynthesis, culminating in TAG accumulation. A secondary level of coordination is predicted to occur via the shuttling of NADH and NAD+ between GAPDH and GPD1. Thus, coordinated regulation of both these components by HIF1A is hypothesized to favor cardiomyocyte lipid accumulation in hypertrophy."

This pathway is part the CPTAC Assay Portal.

Interactions:
- Glucose -> Fructose-1,6- biphosphate (catalysed by Slc2a1; dashed line)
- Fructose-1,6- biphosphate -> Glyceraldehyde- 3-phosphate
- Fructose-1,6- biphosphate -> Dihydroxyacetone phosphate
- Glyceraldehyde- 3-phosphate -> Pyruvate (catalysed by Gapdh; dashed line)
- Pyruvate -> Lactate (catalysed by LDHA)
- Dihydroxyacetone phosphate <-> Glyceraldehyde- 3-phosphate (catalysed by Tpi1)
- Dihydroxyacetone phosphate -> Glycerol-3- phosphate (catalysed by Gpd1)
- Glycerol-3- phosphate -> Lysophosphatidate (catalysed by Gpat3)
- Lysophosphatidate -> Diacylglycerol
- Diacylglycerol -> Triacylglycerol
- Triacylglycerol -> Myocardial steatosis
- Myocardial steatosis -> Hypertrophic cardiomyopathy
- Fatty acid -> Acetyl-CoA (dashed line)
- Hif1a -> Pparg
- Hif1a -> Fructose-1,6- biphosphate
- Pparg -> Cd36
- (NADH, H⁺) => (NAD+, Pi)
- (NAD+, Pi) => (NADH, H⁺)
- (NADH, H⁺, Acetyl-CoA) => (NAD+, Pi, CoA-SH)
- Pathological stress -> Hif1a
- Hif1a -> Gapdh
- Pparg -> Gpd1
- Pparg -> Gpat3

Genes and proteins (9): Gapdh, Ldha, Tpi1, Gpd1, Gpat3, Slc2a1, Pparg, Hif1a, Cd36

Metabolites: Glyceraldehyde- 3-phosphate, Pyruvate, Fructose-1,6- biphosphate, Dihydroxyacetone phosphate, Lactate, Glycerol-3- phosphate, Lysophosphatidate, Triacylglycerol, Diacylglycerol, Glucose, Fatty acid, NADH, NAD+, H⁺, Pi, Acetyl-CoA, CoA-SH

Linked pathways: Triacylglyceride synthesis; Glycolysis
Diagram labels: Cardiomyocyte
References:
- Krishnan J et al. (2009) Activation of a HIF1alpha-PPARgamma axis underlies the integration of glycolytic and lipid anabolic pathways in pathologic cardiac hypertrophy. Cell Metab. PMID 19490906